Organism: Leptidea sinapis. Proteins placed by automatic annotation (unreviewed entries).

Sub-pathway: S-adenosyl-L-methionine from L-methionine
Step 1 of 1: methionine adenosyltransferase (EC 2.5.1.6). Genes: LSINAPIS_LOCUS12175 (A0A5E4QXF8)
  L-methionine + ATP + H2O = S-adenosyl-L-methionine + phosphate + diphosphate [RHEA:21080]

Pathway: S-adenosyl-L-methionine biosynthesis (amino-acid biosynthesis) in Leptidea sinapis.
